L-lysine biosynthesis via DAP pathway in Trichophyton soudanense CBS 452.61

Class: Amino-acid biosynthesis. Proteins placed by automatic annotation (unreviewed entries).

Sub-pathway: (S)-tetrahydrodipicolinate from L-aspartate
Step 2 of 4: aspartate-semialdehyde dehydrogenase (EC 1.2.1.11). Genes: H105_05918 (A0A022XMF2)
  L-aspartate 4-semialdehyde + phosphate + NADP(+) = 4-phospho-L-aspartate + NADPH + H(+) [RHEA:24284]
